Protein glycosylation in Janibacter limosus

Class: Protein modification. Proteins placed by automatic annotation (unreviewed entries).

Other members. Genes: EXU32_12795 (A0A4P6MVK5)
